Glycine, serine and threonine metabolism - Mycoplasmopsis bovirhinis
KEGG pathway mboh00260
Organism: Mycoplasmopsis bovirhinis (Prokaryotes > Bacteria > Mycoplasmatota > Mycoplasmopsis)
Projected from a reference pathway through KEGG orthologs, so not all of it need apply to this organism.
Only part of this genome's gene assignments is listed here.
Class: Metabolism > Amino acid metabolism

Reactions
Glycine <=> L-Serine. 5,10-Methylenetetrahydrofolate + Glycine + H2O <=> Tetrahydrofolate + L-Serine (R00945, EC 2.1.2.1). Catalysed by glycine hydroxymethyltransferase: glyA (CO229_02530).
2-Phospho-D-glycerate <=> 3-Phospho-D-glycerate (R01518, EC 5.4.2.12). Catalysed by 2,3-bisphosphoglycerate-independent phosphoglycerate mutase: CO229_02355.
